Organism: Amycolatopsis xylanica. Proteins placed by automatic annotation (unreviewed entries).

Member: gamma-glutamyltransferase (EC 2.3.2.2); glutathione gamma-glutamate hydrolase (EC 3.4.19.13). Genes: SAMN05421504_105303 (A0A1H3JAE6)
  an N-terminal (5-L-glutamyl)-[peptide] + an alpha-amino acid = 5-L-glutamyl amino acid + an N-terminal L-alpha-aminoacyl-[peptide] [RHEA:23904]
  an S-substituted glutathione + H2O = an S-substituted L-cysteinylglycine + L-glutamate [RHEA:59468]
  glutathione + H2O = L-cysteinylglycine + L-glutamate [RHEA:28807]

Pathway: glutathione metabolism (sulfur metabolism) in Amycolatopsis xylanica.
